Organism: Arenimonas caeni. Proteins placed by automatic annotation (unreviewed entries).

Sub-pathway: 7,8-dihydroneopterin triphosphate from GTP
Step 1 of 1: GTP cyclohydrolase I (EC 3.5.4.16). Genes: folE2 (C6N40_11780, A0A2P6M6L8), folE (C6N40_10330, A0A2P6M7E5)
  GTP + H2O = 7,8-dihydroneopterin 3'-triphosphate + formate + H(+) [RHEA:17473]

Pathway: 7,8-dihydroneopterin triphosphate biosynthesis (cofactor biosynthesis) in Arenimonas caeni.
